One subsystem of AGORA2 Mesorhizobium loti MAFF303099, a genome-scale metabolic model of Mesorhizobium loti MAFF303099, version 2.01: 21 reactions and 26 genes.
Reactions are grouped by the subsystem they have in other AGORA2 strains.

1. aconitase (half-reaction A, Citrate hydro-lyase), EC 4.2.1.3
   Citrate <-> cis-Aconitate + H2O  (cytoplasm)
   Genes: g.571.peg.2840 and unknown gene
   MetaNetX MNXR443

2. aconitase (half-reaction B, Isocitrate hydro-lyase), EC 4.2.1.3
   cis-Aconitate + H2O <-> Isocitrate  (cytoplasm)
   Genes: unknown gene and g.571.peg.2840
   MetaNetX MNXR30609

3. Isocitrate Dehydrogenase (NADP), EC 1.1.1.42
   Isocitrate + NADP+ -> 2-Oxoglutarate + CO2 + NADPH  (cytoplasm)
   Genes: 266835.9.29_7.peg

4. 2-oxoglutarate dehydrogenase, EC 1.2.4.2
   2-Oxoglutarate + H+ + Thiamine diphosphate -> 3-Carboxy-1-hydroxypropyl-ThPP + CO2  (cytoplasm)
   Genes: 266835.9.3389_13.peg or 266835.9.3393_12.peg or 266835.9.3394_11.peg
   MetaNetX MNXR70375

5. 3-Carboxy-1-hydroxypropyl-ThPP:lipoamide, EC 1.2.4.2
   3-Carboxy-1-hydroxypropyl-ThPP + lipoamide <-> S-Succinyldihydrolipoamide + Thiamine diphosphate  (cytoplasm)
   Genes: 266835.9.3389_13.peg or 266835.9.3393_12.peg or 266835.9.3394_11.peg
   MetaNetX MNXR79613

6. Isocitrate lyase, EC 4.1.3.1
   Isocitrate -> glyoxylate + Succinate  (cytoplasm)
   Genes: 266835.9.5181_41.peg
   MetaNetX MNXR31733

7. succinate dehydrogenase, EC 1.3.5.2
   FAD + Succinate <-> FADH2 + Fumarate  (cytoplasm)
   MetaNetX MNXR82874

8. fumarate reductase, EC 1.3.99.1
   Fumarate + Menaquinol 8 -> Menaquinone 8 + Succinate  (cytoplasm)
   Genes: 266835.9.3364_22.peg
   MetaNetX MNXR26704

9. succinate dehydrogenase (irreversible) (menaquinone8)
   Menaquinone 8 + Succinate -> Fumarate + Menaquinol 8  (cytoplasm)
   Genes: 266835.9.3365_33.peg or 266835.9.3366_29.peg

10. fumarate reductase, EC 1.3.99.1
   2-Demethylmenaquinol 8 + Fumarate -> 2-Demethylmenaquinone 8 + Succinate  (cytoplasm)
   Genes: 266835.9.3364_22.peg
   MetaNetX MNXR69006

11. succinate dehydrogenase (irreversible), EC 1.3.5.2
   Ubiquinone-8 + Succinate -> Fumarate + Ubiquinol-8  (cytoplasm)
   Genes: 266835.9.3365_33.peg or 266835.9.3366_29.peg
   MetaNetX MNXR69008

12. fumarate reductase, EC 1.3.99.1
   Fumarate + Ubiquinol-8 -> Ubiquinone-8 + Succinate  (cytoplasm)

13. succinyl-CoA synthetase (ADP-forming), EC 6.2.1.5
   ATP + CoA + Succinate <-> ADP + phosphate + Succinyl-CoA  (cytoplasm)
   Genes: 266835.9.3396_20.peg or 266835.9.3399_21.peg
   MetaNetX MNXR4958

14. succinyl-CoA:enzyme N6-(dihydrolipoyl)lysine S-succinyltransferase, irreversible
   dihydrolipoamide + Succinyl-CoA -> S-Succinyldihydrolipoamide + CoA  (cytoplasm)
   Genes: 266835.9.3389_13.peg or 266835.9.3393_12.peg or 266835.9.3394_11.peg

15. Fumarase, EC 4.2.1.2
   Fumarate + H2O <-> L-malate  (cytoplasm)
   Genes: 266835.9.4860_34.peg or 266835.9.6528_36.peg
   Rhea 12463; KEGG R01082; MetaNetX MNXR99705

16. Malate Dehydrogenase, EC 1.1.1.299, 1.1.1.37
   L-malate + NAD+ <-> H+ + NADH + Oxaloacetate  (cytoplasm)
   Genes: 266835.9.3400_38.peg or 266835.9.4115_38.peg
   Rhea 21435; KEGG R00342; MetaNetX MNXR101439

17. ITP oxaloacetate carboxy lyase adding ITP phosphoenolpyruvate forming, irreversible
   ITP(3-) + Oxaloacetate -> CO2 + IDP(3-) + Phosphoenolpyruvate  (cytoplasm)
   Genes: g.571.peg.1367

18. Oxaloacetate synthase, reversible, EC 2.3.3.1, 2.3.3.3, 4.1.3.7
   Citrate + CoA + H+ <-> Acetyl-CoA + H2O + Oxaloacetate  (cytoplasm)
   Genes: 266835.9.3056.peg or 266835.9.3057.peg or 266835.9.4979.peg or 266835.9.507.peg
   MetaNetX MNXR1298

19. phosphoenolpyruvate carboxykinase, EC 4.1.1.49
   ATP + Oxaloacetate -> ADP + CO2 + Phosphoenolpyruvate  (cytoplasm)
   Genes: 266835.9.4026_20.peg

20. malic enzyme (NAD), EC 1.1.1.38
   L-malate + NAD+ -> CO2 + NADH + Pyruvate  (cytoplasm)
   Genes: g.571.peg.5345
   MetaNetX MNXR3470

21. succinate dehyrdogenase, EC 1.3.99.1
   FADH2 + Ubiquinone-8 <-> FAD + Ubiquinol-8  (cytoplasm)
   Genes: (g.571.peg.2987 and g.571.peg.2676) or g.571.peg.2645 or g.571.peg.2041
   MetaNetX MNXR84240

Genes: 266835.9.3389_13.peg, 266835.9.3393_12.peg, 266835.9.3394_11.peg, g.571.peg.2840, 266835.9.3364_22.peg, 266835.9.4860_34.peg, 266835.9.6528_36.peg, 266835.9.29_7.peg, 266835.9.5181_41.peg, 266835.9.3400_38.peg, 266835.9.4115_38.peg, g.571.peg.5345, g.571.peg.1367, 266835.9.3056.peg, 266835.9.3057.peg, 266835.9.4979.peg, 266835.9.507.peg, 266835.9.4026_20.peg, g.571.peg.2987, g.571.peg.2676, g.571.peg.2645, g.571.peg.2041, 266835.9.3365_33.peg, 266835.9.3366_29.peg, 266835.9.3396_20.peg, 266835.9.3399_21.peg

Subsystem: Citric acid cycle